One subsystem of EMBL GEMs Belnapia rosea CGMCC 1 10758, a genome-scale metabolic model of Belnapia rosea CGMCC 1 10758: 32 reactions and 32 genes.
The model file names no subsystems; reactions are grouped by the subsystem or pathway that their identifiers have in BiGG, VMH, KEGG or MetaCyc, so a group may be only a fragment of its pathway.

1. Acetylornithine deacetylase, EC 3.5.1.16
   N2-Acetyl-L-ornithine + H2O => Acetate + Ornithine  (cytosol)
   Genes: WP_090563902.1 or WP_090564676.1

2. Ornithine carbamoyltransferase, EC 2.1.3.3
   Carbamoyl phosphate + Ornithine <=> L-Citrulline + H+ + Phosphate  (cytosol)
   Genes: WP_090560585.1

3. Argininosuccinate synthase, EC 6.3.4.5
   L-Aspartate + ATP + L-Citrulline => AMP + N(omega)-(L-Arginino)succinate + H+ + Diphosphate  (cytosol)
   Genes: WP_090569604.1

4. Argininosuccinate lyase, EC 4.3.2.1
   N(omega)-(L-Arginino)succinate <=> L-Arginine + Fumarate  (cytosol)
   Genes: WP_090561889.1

5. Ornithine Decarboxylase, EC 4.1.1.17
   H+ + Ornithine => CO2 + Putrescine  (cytosol)
   Genes: WP_090560536.1 or WP_090562072.1

6. Putrescine Transaminase, EC 2.6.1.82
   2-Oxoglutarate + Putrescine => 4-Aminobutanal + L-Glutamate  (cytosol)

7. Aminobutyraldehyde dehydrogenase, EC 1.2.1.3
   4-Aminobutanal + H2O + NAD+ => 4-Aminobutanoate + 2 H+ + NADH  (cytosol)
   Genes: WP_090562652.1 or WP_090571054.1

8. 4-aminobutyrate transaminase, EC 2.6.1.19
   4-Aminobutanoate + 2-Oxoglutarate => L-Glutamate + Succinic semialdehyde  (cytosol)
   Genes: WP_090560586.1 or WP_090561060.1

9. N-acetylglutamate synthase, EC 2.3.1.1
   Acetyl-CoA + L-Glutamate => N-Acetyl-L-glutamate + CoA + H+  (cytosol)
   Genes: WP_090565704.1

10. Acetylglutamate kinase, EC 2.7.2.8
   N-Acetyl-L-glutamate + ATP => N-Acetyl-L-glutamyl 5-phosphate + ADP  (cytosol)
   Genes: WP_090565120.1

11. N-acetyl-g-glutamyl-phosphate reductase, EC 1.2.1.38
   N-Acetyl-L-glutamate 5-semialdehyde + NADP+ + Phosphate <=> N-Acetyl-L-glutamyl 5-phosphate + H+ + NADPH  (cytosol)
   Genes: WP_090562092.1

12. Acetylornithine transaminase, EC 2.6.1.11
   N2-Acetyl-L-ornithine + 2-Oxoglutarate <=> N-Acetyl-L-glutamate 5-semialdehyde + L-Glutamate  (cytosol)
   Genes: WP_090560586.1

13. N-acetylornithine deacetylase
   N-Acetyl-L-glutamate 5-semialdehyde + H2O => Acetate + L-Glutamate 5-semialdehyde  (cytosol)
   Genes: WP_090563902.1 or WP_090564676.1

14. L-glutamate 5-semialdehyde dehydratase (spontaneous)
   L-Glutamate 5-semialdehyde => 1-Pyrroline-5-carboxylate + H+ + H2O  (cytosol)
   Genes: none (spontaneous)

15. Pyrroline-5-carboxylate reductase, EC 1.5.1.2
   1-Pyrroline-5-carboxylate + 2 H+ + NADPH => NADP+ + L-Proline  (cytosol)
   Genes: WP_090563611.1

16. Glutamate 5-kinase, EC 2.7.2.11
   ATP + L-Glutamate => ADP + L-Glutamate 5-phosphate  (cytosol)
   Genes: WP_090569248.1

17. Glutamate-5-semialdehyde dehydrogenase, EC 1.2.1.41
   L-Glutamate 5-phosphate + H+ + NADPH => L-Glutamate 5-semialdehyde + NADP+ + Phosphate  (cytosol)
   Genes: WP_090561463.1

18. Glutamate 5 semialdehyde dehydrogenase, EC 1.2.1.41
   L-Glutamate 5-phosphate + H+ + NADH => L-Glutamate 5-semialdehyde + NAD+ + Phosphate  (cytosol)
   Genes: WP_090561463.1

19. 2-keto-4-methylthiobutyrate transamination, EC 2.6.1.5, 2.6.1.57
   L-Glutamate + 2-keto-4-methylthiobutyrate => 2-Oxoglutarate + L-Methionine  (cytosol)
   Genes: WP_090562481.1

20. Ornithine transaminase, EC 2.6.1.13
   2-Oxoglutarate + Ornithine => L-Glutamate + L-Glutamate 5-semialdehyde  (cytosol)
   Genes: WP_090560586.1

21. Gamma-hydroxybutyrate dehydrogenase (NADH), EC 1.1.1.61
   H+ + NADH + Succinic semialdehyde <=> Gamma-hydroxybutyrate + NAD+  (cytosol)
   Genes: WP_090568390.1

22. Succinate-semialdehyde dehydrogenase (NAD), EC 1.2.1.24
   H2O + NAD+ + Succinic semialdehyde => 2 H+ + NADH + Succinate  (cytosol)
   Genes: WP_090562652.1 or WP_090563065.1 or WP_090570809.1

23. Succinate-semialdehyde dehydrogenase (NADP), EC 1.2.1.79
   H2O + NADP+ + Succinic semialdehyde => 2 H+ + NADPH + Succinate  (cytosol)
   Genes: WP_090562652.1 or WP_090563065.1 or WP_090566306.1

24. Spermidine synthase, EC 2.5.1.16
   S-Adenosylmethioninamine + Putrescine => 5-Methylthioadenosine + H+ + Spermidine  (cytosol)
   Genes: WP_090563208.1

25. 5  methylthioadenosine phosphorylase, EC 2.4.2.28
   5-Methylthioadenosine + Phosphate => Adenine + 5-Methylthio-5-deoxy-D-ribose 1-phosphate  (cytosol)
   Genes: WP_090563098.1

26. 5-methylthioribose-1-phosphate isomerase, EC 5.3.1.23
   5-Methylthio-5-deoxy-D-ribose 1-phosphate <=> 5-Methylthio-5-deoxy-D-ribulose 1-phosphate  (cytosol)
   Genes: WP_090570335.1

27. 5-Methylthio-5-deoxy-D-ribulose 1-phosphate dehydratase, EC 4.2.1.109
   5-Methylthio-5-deoxy-D-ribulose 1-phosphate => H2O + 2,3-diketo-5-methylthio-1-phosphopentane  (cytosol)

28. 2,3-diketo-5-methylthio-1-phosphopentane degradation reaction
   H2O + O2 + 2,3-diketo-5-methylthio-1-phosphopentane => Formate + 2 H+ + Phosphate + 2-keto-4-methylthiobutyrate  (cytosol)

29. Adenosylmethionine decarboxylase, EC 4.1.1.50
   S-Adenosyl-L-methionine + H+ => S-Adenosylmethioninamine + CO2  (cytosol)
   Genes: WP_090563207.1

30. Agmatinase, EC 3.5.3.11
   Agmatine + H2O => Putrescine + Urea  (cytosol)
   Genes: WP_090562074.1

31. Aminopeptidase (pro-gly)
   H2O + L-Prolinylglycine => Glycine + L-Proline  (cytosol)
   Genes: WP_090561139.1 or WP_090562759.1 or WP_090564376.1

32. Carbamoyl-phosphate synthase (glutamine-hydrolysing), EC 6.3.5.5
   2 ATP + L-Glutamine + H2O + Bicarbonate => 2 ADP + Carbamoyl phosphate + L-Glutamate + 2 H+ + Phosphate  (cytosol)
   Genes: WP_090568947.1 or WP_090568958.1 or (WP_090568947.1 and WP_090568958.1)

Subsystem: Arginine and proline metabolism